# Ubiquinone and other terpenoid-quinone biosynthesis - Ictalurus furcatus (blue catfish)
KEGG pathway ifu00130
Organism: Ictalurus furcatus (blue catfish) (Eukaryotes > Animals > Fishes > Siluriformes)
The steps and any description are KEGG's general ones. This genome's genes are matched to them by orthology.
Class: Metabolism > Metabolism of cofactors and vitamins

Ubiquinone (UQ), also called coenzyme Q, and plastoquinone (PQ) are electron carriers in oxidative phosphorylation and photosynthesis, respectively. The quinoid nucleus of ubiquinone is derived from the shikimate pathway; 4-hydroxybenzoate is directly formed from chorismate in bacteria, while it can be formed from either chorismate or tyrosine in yeast. The following biosynthesis of terpenoid moiety involves reactions of prenylation, decarboxylation, and three hydroxylations alternating with three methylations. The order of these reactions are somewhat different between bacteria and yeast. Phylloquinone (vitamin K1), menaquinone (vitamin K2), and tocopherol (vitamin E) are fat-soluble vitamins. Phylloquinone is a compound present in all photosynthetic plants serving as a cofactor for photosystem I-mediated electron transport. Menaquinone is an obligatory component of the electron-transfer pathway in bacteria.

## Ubiquinone biosynthesis, eukaryotes, 4-hydroxybenzoate + polyprenyl-PP => ubiquinone (module M00128, complete in this genome)
1. 4-Hydroxybenzoate + all-trans-Polyprenyl diphosphate => 4-Hydroxy-3-polyprenylbenzoate. all-trans-Polyprenyl diphosphate + 4-Hydroxybenzoate <=> 4-Hydroxy-3-polyprenylbenzoate + Diphosphate (R05000, EC 2.5.1.39). Catalysed by 4-hydroxybenzoate polyprenyltransferase: coq2 (128598936).
2. 4-Hydroxy-3-polyprenylbenzoate => 3,4-Dihydroxy-5-polyprenylbenzoate. 4-Hydroxy-3-polyprenylbenzoate + 2 Reduced [2Fe-2S] ferredoxin + Oxygen + 2 H+ <=> 3,4-Dihydroxy-5-polyprenylbenzoate + 2 Oxidized [2Fe-2S] ferredoxin + H2O (R08770, EC 1.14.15.45). Catalysed by 4-hydroxy-3-polyprenylbenzoate 5-hydroxylase / 2-methoxy-6-polyprenylphenol 4-hydroxylase: coq6 (128612502).
3. 3,4-Dihydroxy-5-polyprenylbenzoate => 3-Methoxy-4-hydroxy-5-polyprenylbenzoate. 3,4-Dihydroxy-5-polyprenylbenzoate + S-Adenosyl-L-methionine <=> 3-Methoxy-4-hydroxy-5-polyprenylbenzoate + S-Adenosyl-L-homocysteine (R08771, EC 2.1.1.114). Catalysed by polyprenyldihydroxybenzoate methyltransferase / 3-demethylubiquinol 3-O-methyltransferase: coq3 (128624526).
4. 3-Methoxy-4-hydroxy-5-polyprenylbenzoate => 2-Polyprenyl-6-methoxyphenol. 3-Methoxy-4-hydroxy-5-polyprenylbenzoate <=> 2-Polyprenyl-6-methoxyphenol + CO2 (R08772, EC 4.1.1.130). Catalysed by 4-hydroxy-3-methoxy-5-polyprenylbenzoate decarboxylase: coq4 (128603339).
5. 2-Polyprenyl-6-methoxyphenol => 2-Methoxy-6-all-trans-polyprenyl-1,4-benzoquinol. 2-Polyprenyl-6-methoxyphenol + 2 Reduced [2Fe-2S] ferredoxin + Oxygen + 2 H+ <=> 2-Methoxy-6-all-trans-polyprenyl-1,4-benzoquinol + 2 Oxidized [2Fe-2S] ferredoxin + H2O (R13426, EC 1.14.15.46). Catalysed by 4-hydroxy-3-polyprenylbenzoate 5-hydroxylase / 2-methoxy-6-polyprenylphenol 4-hydroxylase: coq6.
6. 2-Methoxy-6-all-trans-polyprenyl-1,4-benzoquinol => 5-Methoxy-2-methyl-3-(all-trans-polyprenyl)benzene-1,4-diol. S-Adenosyl-L-methionine + 2-Methoxy-6-all-trans-polyprenyl-1,4-benzoquinol <=> S-Adenosyl-L-homocysteine + 5-Methoxy-2-methyl-3-(all-trans-polyprenyl)benzene-1,4-diol (R09737, EC 2.1.1.201). Catalysed by 2-methoxy-6-polyprenyl-1,4-benzoquinol methylase: coq5 (128599149).
7. 5-Methoxy-2-methyl-3-(all-trans-polyprenyl)benzene-1,4-diol <=> 2-Polyprenyl-3-methyl-6-methoxy-1,4-benzoquinone. Reaction R13456. No gene is listed for this step.
8. 2-Polyprenyl-3-methyl-6-methoxy-1,4-benzoquinone => 2-Polyprenyl-3-methyl-5-hydroxy-6-methoxy-1,4-benzoquinone. 2-Polyprenyl-3-methyl-6-methoxy-1,4-benzoquinone + NADH + Oxygen <=> 2-Polyprenyl-3-methyl-5-hydroxy-6-methoxy-1,4-benzoquinone + NAD+ + H2O (R13408, EC 1.14.13.253). Catalysed by 3-demethoxyubiquinone 3-hydroxylase (NADH): coq7 (128616196).
9. 2-Polyprenyl-3-methyl-5-hydroxy-6-methoxy-1,4-benzoquinone <=> Ubiquinone. 2-Polyprenyl-3-methyl-5-hydroxy-6-methoxy-1,4-benzoquinone + S-Adenosyl-L-methionine <=> Ubiquinone + S-Adenosyl-L-homocysteine (R08781, EC 2.1.1.64). Catalysed by polyprenyldihydroxybenzoate methyltransferase / 3-demethylubiquinol 3-O-methyltransferase: coq3.

## Further reactions
* 5-Methoxy-2-methyl-3-(all-trans-polyprenyl)benzene-1,4-diol => 3-Demethylubiquinol. 5-Methoxy-2-methyl-3-(all-trans-polyprenyl)benzene-1,4-diol + Reduced acceptor + Oxygen <=> 3-Demethylubiquinol + Acceptor + H2O (R12067, EC 1.14.99.60). Catalysed by 3-demethoxyubiquinol 3-hydroxylase: coq7.
* Phylloquinol => Vitamin K1 epoxide. Gla protein + Vitamin K1 epoxide + H2O <=> Gla protein precursor + Phylloquinol + CO2 + Oxygen (R05144, EC 4.1.1.90). Catalysed by vitamin K-dependent gamma-carboxylase: ggcx (128620095).
* Vitamin K1 epoxide => Phylloquinone. Phylloquinone + Oxidized dithiothreitol + H2O <=> Vitamin K1 epoxide + Dithiothreitol (R03511, EC 1.17.4.4). Catalysed by vitamin-K-epoxide reductase (warfarin-sensitive): vkorc1l1 (128603894), vkorc1 (128616923).
* Phylloquinone => Phylloquinol. Phylloquinone + NADH + H+ <=> Phylloquinol + NAD+ (R03816, EC 1.6.5.2). Catalysed by NAD(P)H dehydrogenase (quinone): nqo1 (128613466).
* Links 2-Polyprenyl-3-methyl-6-methoxy-1,4-benzoquinone and 2-Polyprenyl-3-methyl-5-hydroxy-6-methoxy-1,4-benzoquinone. 2-Polyprenyl-3-methyl-6-methoxy-1,4-benzoquinone + Reduced acceptor + Oxygen <=> 2-Polyprenyl-3-methyl-5-hydroxy-6-methoxy-1,4-benzoquinone + Acceptor + H2O (R08775, EC 1.14.13.-). Catalysed by 3-demethoxyubiquinol 3-hydroxylase: coq7.
* Menaquinol => 2,3-Epoxymenaquinone. 2,3-Epoxymenaquinone + Gla protein + H2O <=> Menaquinol + Gla protein precursor + CO2 + Oxygen (R09991, EC 4.1.1.90). Catalysed by vitamin K-dependent gamma-carboxylase: ggcx.
* 2,3-Epoxymenaquinone => Menaquinone. 2,3-Epoxymenaquinone + Dithiothreitol <=> Menaquinone + Oxidized dithiothreitol + H2O (R09992, EC 1.17.4.4). Catalysed by vitamin-K-epoxide reductase (warfarin-sensitive): vkorc1l1, vkorc1.
* Menaquinone => Menaquinol. Menaquinone + H+ + NADH <=> Menaquinol + NAD+ (R02964, EC 1.6.5.2). Catalysed by NAD(P)H dehydrogenase (quinone): nqo1.
* L-Tyrosine => 3-(4-Hydroxyphenyl)pyruvate. L-Tyrosine + 2-Oxoglutarate <=> 3-(4-Hydroxyphenyl)pyruvate + L-Glutamate (R00734, EC 2.6.1.5). Catalysed by tyrosine aminotransferase: tat (128606922).
* 3-(4-Hydroxyphenyl)pyruvate => Homogentisate. 3-(4-Hydroxyphenyl)pyruvate + Oxygen <=> Homogentisate + CO2 (R02521, EC 1.13.11.27). Catalysed by 4-hydroxyphenylpyruvate dioxygenase: hpda (128603926), 128607455.
* 2-Hexaprenyl-3-methyl-5-hydroxy-6-methoxy-1,4-benzoquinone => Ubiquinone. 2-Hexaprenyl-3-methyl-5-hydroxy-6-methoxy-1,4-benzoquinone + S-Adenosyl-L-methionine <=> Ubiquinone-6 + S-Adenosyl-L-homocysteine (R02175, EC 2.1.1.64). Catalysed by polyprenyldihydroxybenzoate methyltransferase / 3-demethylubiquinol 3-O-methyltransferase: coq3.
* S-Adenosyl-L-methionine + 3-Demethylubiquinone-9 <=> S-Adenosyl-L-homocysteine + Ubiquinone-9 (R07235, EC 2.1.1.64). Catalysed by polyprenyldihydroxybenzoate methyltransferase / 3-demethylubiquinol 3-O-methyltransferase: coq3.
* 2-Polyprenyl-6-methoxyphenol + Oxygen <=> 2-Polyprenyl-6-methoxy-1,4-benzoquinone + H2O (R08773, EC 1.14.13.-). Catalysed by 4-hydroxy-3-polyprenylbenzoate 5-hydroxylase / 2-methoxy-6-polyprenylphenol 4-hydroxylase: coq6.
* 2-Polyprenyl-6-methoxy-1,4-benzoquinone + S-Adenosyl-L-methionine <=> 2-Polyprenyl-3-methyl-6-methoxy-1,4-benzoquinone + S-Adenosyl-L-homocysteine (R08774). Catalysed by 2-methoxy-6-polyprenyl-1,4-benzoquinol methylase: coq5.

## Modules complete in this genome
* Ubiquinone biosynthesis, eukaryotes, 4-hydroxybenzoate + polyprenyl-PP => ubiquinone (M00128)
